AGORA2 Lactobacillus fermentum 28 3 CHN: Butanoate metabolism
Organism: Lactobacillus fermentum 28 3 CHN
5 reactions and 7 genes.
Reactions are grouped by the subsystem they have in other AGORA2 strains.

reaction | equation | compartment | EC | gene rule | PMID
2-hydroxyglutarate dehydrogenase | 2-Oxoglutarate + H+ + NADH ⇌ 2-hydroxyglutarate + NAD+ | cytoplasm | 1.1.99.2 | WP_003685557.1 | -
acetolactate decarboxylase | (S)-2-Acetolactate + H+ → (R)-Acetoin + CO2 | cytoplasm | 4.1.1.5 | WP_003685831.1 or HMPREF0513_RS06535 | -
R R butanediol dehydrogenase | R R 2 3 Butanediol + NAD+ ⇌ (R)-Acetoin + H+ + NADH | cytoplasm | 1.1.1.4 | HMPREF0513_RS04065 | -
acetoacetyl-CoA reductase reversible | Acetoacetyl-CoA + H+ + NADPH → (S)-3-hydroxybutanoyl-CoA(4-) + NADP+ | cytoplasm | - | WP_003684742.1 or HMPREF0513_RS00095 or WP_003684742.1 or HMPREF0513_RS00095 | -
succinate-semialdehyde dehydrogenase (NAD), reversible | H2O + NAD+ + Succinic semialdehyde ⇌ 2 H+ + NADH + Succinate | cytoplasm | 1.2.1.16, 1.2.1.24 | HMPREF0513_RS02995 | -